Amino acid metabolism > degradation > branched-chain amino acid > leucine > methylcrotonoyl-CoA carboxylase heterodimer > subunit alpha
Medicago truncatula, MapMan bin assignment (PLAZA 5.0)

Identifier: 4.2.7.5.1.1
Parent bin: Amino acid metabolism > degradation > branched-chain amino acid > leucine > methylcrotonoyl-CoA carboxylase heterodimer

Genes assigned to this bin (1):
- Medtr1g071610
